# Solute transport > carrier-mediated transport

Organism: Musa acuminata
Source: MapMan bin assignment (PLAZA 5.0)

Solute transport > carrier-mediated transport > DMT superfamily (159):
Ma01_g02070 Ma10_g01920 Ma06_g34780 Ma10_g24840 Ma10_g19490 Ma06_g08810 Ma07_g22790 Ma07_g02900 Ma01_g10390 Ma01_g01650 Ma08_g34790 Ma02_g15870 Ma04_g40040 Ma09_g15960 Ma07_g02080 Ma10_g27100 Ma03_g16700 Ma02_g22780 Ma06_g38340 Ma09_g11360 Ma07_g22800 Ma06_g11040 Ma08_g31540 Ma03_g27140 Ma02_g03230
Ma05_g18100 Ma05_g00970 Ma11_g11170 Ma08_g28890 Ma04_g16650 Ma00_g01770 Ma01_g10220 Ma07_g14080 Ma05_g24560 Ma05_g27930 Ma07_g16940 Ma05_g04580 Ma03_g17330 Ma07_g16130 Ma10_g16490 Ma05_g26500 Ma04_g09910 Ma03_g14340 Ma09_g14230 Ma07_g18150 Ma06_g20090 Ma08_g08780 Ma03_g03020 Ma10_g15210 Ma03_g17560
Ma11_g13450 Ma06_g34870 Ma08_g07120 Ma10_g10530 Ma06_g05500 Ma04_g30760 Ma06_g17600 Ma09_g14220 Ma09_g16720 Ma02_g21110 Ma04_g18860 Ma09_g04260 Ma10_g29460 Ma07_g00400 Ma03_g23200 Ma06_g10020 Ma04_g10110 Ma09_g29240 Ma03_g21540 Ma01_g12930 Ma04_g17060 Ma11_g13960 Ma01_g16870 Ma11_g02000 Ma03_g28730
Ma04_g04620 Ma09_g24620 Ma09_g20350 Ma07_g24130 Ma06_g04560 Ma10_g20140 Ma03_g23100 Ma01_g20900 Ma07_g12930 Ma06_g09830 Ma03_g23020 Ma01_g19690 Ma08_g12940 Ma05_g26710 Ma10_g16130 Ma06_g32250 Ma08_g31550 Ma08_g19080 Ma08_g08790 Ma08_g28730 Ma02_g12000 Ma11_g07390 Ma11_g04150 Ma03_g20690 Ma02_g24280
Ma05_g28290 Ma05_g30760 Ma10_g07200 Ma09_g05150 Ma10_g12480 Ma08_g05310 Ma10_g24850 Ma09_g05990 Ma08_g24770 Ma10_g23690 Ma03_g29730 Ma08_g28080 Ma01_g06840 Ma09_g18170 Ma09_g23590 Ma03_g09600 Ma02_g16460 Ma06_g20900 Ma02_g16030 Ma11_g24200 Ma04_g21620 Ma10_g14850 Ma01_g03290 Ma05_g12460 Ma08_g07950
Ma09_g30930 Ma10_g00260 Ma03_g22440 Ma01_g03370 Ma06_g14610 Ma06_g08820 Ma03_g09070 Ma04_g12460 Ma06_g29160 Ma04_g00250 Ma10_g24860 Ma06_g06520 Ma08_g22110 Ma06_g14340 Ma06_g02920 Ma01_g20230 Ma07_g09740 Ma08_g09220 Ma08_g08060 Ma10_g21030 Ma02_g06250 Ma08_g08380 Ma07_g17550 Ma10_g05090 Ma06_g21180
Ma08_g34800 Ma10_g01550 Ma04_g00220 Ma07_g04730 Ma06_g20640 Ma08_g32210 Ma11_g09640 Ma07_g03480 Ma03_g01690

Solute transport > carrier-mediated transport > OPT family (26):
Ma00_g04800, Ma01_g12000, Ma01_g12470, Ma01_g12480, Ma01_g12490, Ma01_g12500, Ma02_g05690, Ma03_g12180, Ma03_g14910, Ma04_g28180, Ma04_g31340, Ma04_g35610, Ma04_g39520, Ma05_g21720, Ma06_g12420, Ma06_g21870, Ma07_g05930, Ma08_g13170, Ma08_g15670, Ma09_g01240, Ma10_g08010, Ma10_g18510, Ma11_g01640, Ma11_g20510, Ma11_g20540,
Ma11_g20550

Solute transport > carrier-mediated transport > ZIP family (21):
Ma08_g06740, Ma04_g13190, Ma04_g18570, Ma06_g02670, Ma08_g27050, Ma05_g14220, Ma09_g31390, Ma10_g00320, Ma11_g22100, Ma07_g00850, Ma04_g29560, Ma09_g04440, Ma05_g31840, Ma04_g19180, Ma05_g14210, Ma02_g21320, Ma03_g24890, Ma03_g07560, Ma07_g06420, Ma07_g14980, Ma10_g04810

Solute transport > carrier-mediated transport > VIT family (10):
Ma01_g13440, Ma01_g13470, Ma05_g22290, Ma06_g38860, Ma07_g12220, Ma09_g27900, Ma09_g30180, Ma10_g04470, Ma11_g03470, Ma11_g03480

Solute transport > carrier-mediated transport > solute transporter (MTCC) (110):
Ma07_g18490, Ma04_g17480, Ma10_g27480, Ma08_g26820, Ma10_g25550, Ma09_g29330, Ma10_g13250, Ma10_g14330, Ma06_g35800, Ma10_g27920, Ma11_g10630, Ma07_g12910, Ma03_g11610, Ma06_g17230, Ma07_g09880, Ma02_g08260, Ma10_g05830, Ma08_g23230, Ma03_g19030, Ma06_g00630, Ma05_g13870, Ma04_g34340, Ma09_g27750, Ma09_g11860, Ma01_g22350,
Ma08_g11230, Ma07_g26030, Ma07_g09840, Ma10_g25130, Ma10_g24950, Ma05_g20170, Ma06_g16030, Ma06_g35760, Ma11_g22470, Ma07_g09820, Ma04_g39410, Ma03_g25690, Ma07_g09120, Ma04_g39800, Ma04_g30700, Ma10_g25370, Ma04_g29980, Ma11_g22460, Ma06_g37710, Ma09_g14750, Ma06_g16510, Ma09_g03570, Ma06_g04970, Ma08_g02230, Ma10_g00130,
Ma03_g33200, Ma01_g06030, Ma05_g31670, Ma04_g32560, Ma04_g00830, Ma07_g09590, Ma05_g03260, Ma05_g05750, Ma08_g05610, Ma01_g23490, Ma03_g06980, Ma06_g32200, Ma03_g10760, Ma08_g23420, Ma10_g05770, Ma02_g15700, Ma02_g20420, Ma10_g22510, Ma06_g37530, Ma07_g12710, Ma10_g23050, Ma10_g05840, Ma09_g02120, Ma06_g05330, Ma08_g26430,
Ma02_g09650, Ma07_g15510, Ma06_g35900, Ma03_g06700, Ma04_g19430, Ma04_g03380, Ma10_g26970, Ma10_g01070, Ma10_g14840, Ma08_g25820, Ma08_g22630, Ma06_g32640, Ma01_g08190, Ma09_g03640, Ma10_g05850, Ma02_g16580, Ma06_g24470, Ma10_g02040, Ma10_g31550, Ma01_g16560, Ma01_g14470, Ma06_g06780, Ma01_g15390, Ma11_g23620, Ma09_g18540,
Ma10_g21860, Ma07_g20250, Ma08_g30890, Ma08_g27000, Ma01_g02510, Ma02_g08300, Ma06_g15590, Ma09_g29410, Ma05_g07720, Ma08_g30450

Solute transport > carrier-mediated transport > maltose transporter (MEX) (2):
Ma01_g08940, Ma04_g34170

Solute transport > carrier-mediated transport > anion channel / anion:proton antiporter (CLC) (12):
Ma03_g17470, Ma10_g31480, Ma08_g08180, Ma04_g06880, Ma01_g20040, Ma03_g22750, Ma03_g12890, Ma06_g25430, Ma05_g25860, Ma06_g09050, Ma06_g04570, Ma08_g26180

Solute transport > carrier-mediated transport > nucleoside transporter (ENT) (4):
Ma06_g02320 Ma07_g10150 Ma09_g11740 Ma10_g26770

Solute transport > carrier-mediated transport > phosphate transporter (PHT2) (1):
Ma03_g02450

Solute transport > carrier-mediated transport > glycerate:glycolate transporter (PLGG1) (1):
Ma06_g36400

Solute transport > carrier-mediated transport > potassium/sodium cation transporter (HKT) (3):
Ma01_g18740, Ma01_g18750, Ma06_g32660

Solute transport > carrier-mediated transport > MFS superfamily (219):
Ma11_g10400, Ma01_g01260, Ma10_g18810, Ma02_g02230, Ma01_g23390, Ma09_g01050, Ma09_g00850, Ma04_g25730, Ma04_g20640, Ma09_g02780, Ma09_g17280, Ma07_g19150, Ma11_g02430, Ma05_g03480, Ma11_g03030, Ma11_g24230, Ma05_g11720, Ma01_g03670, Ma06_g02520, Ma06_g35550, Ma01_g07700, Ma08_g22560, Ma03_g19040, Ma10_g13170, Ma09_g06130,
Ma06_g18120, Ma03_g27350, Ma06_g32330, Ma10_g22490, Ma00_g01960, Ma03_g15140, Ma08_g08150, Ma10_g26490, Ma03_g04620, Ma10_g15040, Ma11_g05980, Ma09_g12710, Ma04_g07020, Ma05_g12690, Ma08_g01350, Ma05_g11310, Ma05_g08800, Ma04_g21850, Ma06_g31990, Ma07_g08710, Ma10_g22400, Ma02_g14340, Ma08_g00690, Ma09_g02240, Ma06_g06790,
Ma08_g29760, Ma04_g23820, Ma08_g22490, Ma01_g02210, Ma10_g02370, Ma06_g01100, Ma04_g03710, Ma03_g26260, Ma10_g13980, Ma04_g33090, Ma06_g00770, Ma05_g15460, Ma03_g06400, Ma03_g02380, Ma01_g16140, Ma05_g10190, Ma10_g22480, Ma01_g01890, Ma08_g08140, Ma05_g24540, Ma06_g16550, Ma07_g29010, Ma00_g02310, Ma03_g23030, Ma07_g17720,
Ma09_g08740, Ma06_g17320, Ma07_g02140, Ma11_g01880, Ma02_g15970, Ma11_g19480, Ma06_g38870, Ma08_g20800, Ma03_g05910, Ma06_g38760, Ma00_g05160, Ma09_g25000, Ma07_g07280, Ma11_g04050, Ma07_g08280, Ma04_g24530, Ma06_g24230, Ma04_g33340, Ma06_g12130, Ma07_g17240, Ma08_g19450, Ma04_g33120, Ma08_g10940, Ma04_g32420, Ma01_g03600,
Ma05_g19620, Ma01_g12110, Ma02_g06130, Ma09_g10760, Ma01_g00620, Ma05_g20020, Ma01_g01620, Ma08_g13030, Ma03_g09660, Ma06_g37320, Ma03_g03540, Ma08_g20160, Ma08_g10980, Ma10_g28350, Ma07_g14890, Ma08_g22420, Ma01_g11800, Ma11_g04040, Ma01_g03450, Ma01_g13520, Ma11_g24120, Ma05_g15750, Ma04_g22640, Ma01_g16150, Ma09_g07990,
Ma04_g33330, Ma07_g16980, Ma11_g04090, Ma08_g10970, Ma05_g14940, Ma00_g05170, Ma05_g28920, Ma05_g18510, Ma06_g30820, Ma11_g02530, Ma09_g10480, Ma04_g13250, Ma04_g02010, Ma06_g16610, Ma05_g26070, Ma04_g30290, Ma09_g18730, Ma04_g19720, Ma08_g32890, Ma08_g22380, Ma11_g06270, Ma05_g25810, Ma08_g06210, Ma10_g24490, Ma10_g11190,
Ma05_g15470, Ma07_g22980, Ma07_g06920, Ma04_g36790, Ma07_g06670, Ma01_g10920, Ma01_g02090, Ma04_g13990, Ma06_g02960, Ma04_g37230, Ma07_g04410, Ma07_g08420, Ma00_g03100, Ma09_g00400, Ma01_g10070, Ma11_g12150, Ma02_g18610, Ma03_g08270, Ma08_g28040, Ma08_g05020, Ma04_g31360, Ma04_g09790, Ma11_g16330, Ma09_g29670, Ma11_g21310,
Ma07_g01700, Ma04_g18120, Ma04_g28880, Ma09_g13870, Ma02_g12570, Ma08_g32720, Ma04_g13980, Ma09_g27600, Ma05_g02430, Ma08_g03700, Ma11_g09140, Ma10_g25440, Ma10_g01950, Ma04_g06400, Ma06_g07950, Ma01_g03150, Ma10_g01160, Ma08_g20210, Ma05_g26750, Ma01_g16930, Ma02_g18740, Ma04_g36380, Ma05_g03100, Ma06_g10070, Ma07_g07720,
Ma03_g06380, Ma06_g23330, Ma09_g13890, Ma11_g22560, Ma05_g14880, Ma05_g31330, Ma07_g27460, Ma04_g18220, Ma03_g28420, Ma10_g04690, Ma03_g04170, Ma06_g09010, Ma11_g24350, Ma02_g01720, Ma03_g18690, Ma06_g09530, Ma09_g16620, Ma08_g21410, Ma05_g14950

Solute transport > carrier-mediated transport > manganese/calcium cation transporter (BICAT) (6):
Ma01_g09950, Ma04_g20510, Ma05_g25450, Ma05_g27520, Ma07_g20160, Ma08_g08390

Solute transport > carrier-mediated transport > fatty acid transporter (FAX) (4):
Ma06_g31090, Ma03_g05560, Ma06_g23940, Ma05_g26430

Solute transport > carrier-mediated transport > MPC pyruvate carrier complex (5):
Ma03_g06200, Ma03_g11890, Ma08_g15490, Ma09_g14050, Ma11_g00160

Solute transport > carrier-mediated transport > plastidial nitrite transporter (NITR2) (1):
Ma09_g25900

Solute transport > carrier-mediated transport > plastidial iron permease (PIC1) (2):
Ma03_g29520, Ma04_g04150

Solute transport > carrier-mediated transport > choline transporter (CHER/CTL1) (2):
Ma03_g00050 Ma07_g04440

Solute transport > carrier-mediated transport > APC superfamily (180):
Ma06_g00160, Ma10_g16650, Ma09_g23630, Ma07_g23610, Ma07_g28740, Ma07_g22120, Ma03_g28120, Ma10_g01080, Ma10_g16700, Ma03_g12500, Ma04_g18970, Ma04_g22600, Ma08_g11020, Ma03_g19640, Ma11_g18830, Ma07_g03500, Ma08_g01620, Ma05_g11160, Ma03_g32710, Ma05_g09480, Ma06_g03340, Ma05_g05910, Ma05_g28320, Ma04_g34790, Ma08_g09830,
Ma08_g07430, Ma09_g30980, Ma02_g13200, Ma10_g29700, Ma00_g02850, Ma08_g01090, Ma04_g28040, Ma06_g22750, Ma03_g05990, Ma08_g22760, Ma05_g00190, Ma08_g26630, Ma02_g03040, Ma07_g12190, Ma04_g24180, Ma01_g23440, Ma07_g13810, Ma08_g25280, Ma11_g22450, Ma03_g23040, Ma03_g07310, Ma03_g15840, Ma08_g08110, Ma05_g07130, Ma04_g22960,
Ma03_g23970, Ma06_g10270, Ma03_g02690, Ma01_g21660, Ma05_g15380, Ma04_g39260, Ma01_g16430, Ma04_g22220, Ma06_g37300, Ma07_g23720, Ma03_g26650, Ma05_g20070, Ma05_g04980, Ma06_g35510, Ma03_g32000, Ma09_g17680, Ma06_g14350, Ma09_g27470, Ma08_g08030, Ma03_g14710, Ma09_g11150, Ma07_g09650, Ma09_g08650, Ma04_g37290, Ma10_g29980,
Ma07_g27620, Ma11_g22520, Ma05_g31240, Ma04_g02720, Ma08_g32350, Ma01_g21750, Ma03_g17200, Ma07_g17250, Ma06_g08430, Ma06_g09460, Ma03_g10100, Ma07_g11460, Ma02_g03060, Ma06_g13570, Ma10_g27220, Ma06_g36020, Ma06_g04950, Ma08_g26010, Ma08_g14030, Ma03_g00800, Ma11_g13510, Ma07_g21570, Ma01_g05840, Ma05_g01230, Ma11_g25080,
Ma06_g35630, Ma06_g27410, Ma08_g17000, Ma04_g11550, Ma05_g10800, Ma08_g08650, Ma10_g17110, Ma03_g10640, Ma01_g09120, Ma11_g16690, Ma02_g15300, Ma08_g32900, Ma06_g35720, Ma08_g02110, Ma09_g23160, Ma08_g33820, Ma01_g00350, Ma11_g03940, Ma03_g31420, Ma04_g09470, Ma03_g21470, Ma02_g04540, Ma00_g04010, Ma04_g39690, Ma08_g19550,
Ma09_g03600, Ma04_g15210, Ma01_g21870, Ma11_g00210, Ma08_g32340, Ma10_g13150, Ma09_g13960, Ma06_g30830, Ma11_g23250, Ma07_g26700, Ma05_g31290, Ma03_g27530, Ma05_g10400, Ma11_g08370, Ma03_g21480, Ma07_g21540, Ma06_g17340, Ma02_g21520, Ma01_g20480, Ma07_g19400, Ma07_g13820, Ma06_g11970, Ma10_g16110, Ma06_g21160, Ma04_g38690,
Ma05_g27100, Ma02_g14620, Ma02_g09430, Ma07_g02840, Ma05_g26260, Ma02_g17920, Ma06_g25800, Ma09_g03650, Ma03_g24780, Ma09_g08020, Ma08_g06810, Ma11_g24700, Ma03_g25710, Ma06_g08530, Ma05_g07770, Ma07_g21520, Ma04_g14650, Ma06_g37470, Ma02_g07310, Ma04_g32020, Ma03_g24010, Ma11_g11250, Ma06_g04020, Ma10_g27600, Ma02_g22610,
Ma08_g17430, Ma03_g06090, Ma07_g18110, Ma02_g09980, Ma07_g07930

Solute transport > carrier-mediated transport > MOP superfamily (53):
Ma07_g04600, Ma02_g11730, Ma06_g20080, Ma05_g30290, Ma09_g26930, Ma06_g16370, Ma10_g14140, Ma11_g12020, Ma11_g08610, Ma07_g24690, Ma04_g30230, Ma01_g09630, Ma02_g15680, Ma11_g03110, Ma04_g34400, Ma08_g05030, Ma08_g11700, Ma09_g11230, Ma03_g14200, Ma04_g05090, Ma08_g02890, Ma04_g19830, Ma04_g03840, Ma11_g05380, Ma11_g15920,
Ma04_g06950, Ma10_g25310, Ma03_g30310, Ma02_g15850, Ma03_g16120, Ma06_g02060, Ma03_g22180, Ma05_g08650, Ma05_g01790, Ma06_g26270, Ma04_g29500, Ma01_g09520, Ma08_g27180, Ma03_g25340, Ma02_g05510, Ma07_g18690, Ma03_g31000, Ma05_g22530, Ma11_g18130, Ma10_g24830, Ma04_g26330, Ma06_g05750, Ma08_g14470, Ma08_g31780, Ma07_g12640,
Ma07_g11550, Ma08_g17580, Ma07_g23140

Solute transport > carrier-mediated transport > BART superfamily (37):
Ma01_g03710, Ma01_g09070, Ma01_g17190, Ma01_g23130, Ma02_g01660, Ma02_g05620, Ma03_g03500, Ma03_g07240, Ma03_g09480, Ma03_g20360, Ma03_g22930, Ma04_g00270, Ma04_g32430, Ma05_g15730, Ma05_g27470, Ma05_g27480, Ma06_g01320, Ma06_g03360, Ma06_g18800, Ma07_g07320, Ma07_g18160, Ma08_g08070, Ma08_g09210, Ma08_g14670, Ma08_g17030,
Ma08_g23810, Ma08_g30210, Ma09_g14940, Ma09_g17110, Ma09_g20990, Ma09_g24810, Ma09_g27760, Ma10_g08290, Ma10_g08300, Ma10_g10690, Ma11_g12010, Ma11_g17950

Solute transport > carrier-mediated transport > TOC superfamily (41):
Ma00_g02220, Ma01_g02800, Ma01_g06300, Ma01_g17080, Ma02_g02110, Ma02_g02120, Ma02_g10490, Ma02_g17130, Ma03_g00580, Ma03_g08030, Ma03_g08840, Ma03_g19510, Ma03_g31720, Ma03_g33350, Ma04_g09070, Ma04_g15550, Ma04_g40080, Ma05_g01170, Ma06_g02260, Ma06_g07420, Ma06_g09590, Ma06_g10720, Ma06_g10730, Ma06_g10740, Ma06_g25150,
Ma06_g33360, Ma07_g10670, Ma07_g14600, Ma07_g26220, Ma08_g00630, Ma08_g08910, Ma08_g10060, Ma08_g25780, Ma09_g16440, Ma10_g12090, Ma10_g20310, Ma10_g22270, Ma10_g26320, Ma11_g05270, Ma11_g08590, Ma11_g14130

Solute transport > carrier-mediated transport > IT superfamily (17):
Ma01_g14000, Ma03_g14270, Ma08_g12800, Ma10_g30250, Ma00_g01560, Ma08_g26440, Ma07_g28940, Ma01_g13800, Ma04_g32870, Ma09_g24040, Ma10_g24720, Ma04_g03670, Ma05_g20120, Ma06_g38500, Ma11_g02110, Ma02_g12370, Ma04_g20440

Solute transport > carrier-mediated transport > CPA superfamily (42):
Ma01_g02170, Ma01_g13060, Ma01_g13070, Ma01_g13080, Ma02_g03530, Ma02_g03820, Ma02_g07470, Ma03_g02350, Ma03_g11100, Ma03_g11110, Ma03_g11130, Ma03_g11140, Ma03_g25100, Ma03_g25860, Ma04_g17250, Ma04_g19780, Ma05_g03870, Ma05_g06950, Ma05_g20790, Ma05_g29690, Ma05_g29700, Ma05_g30190, Ma06_g21550, Ma06_g35050, Ma06_g36740,
Ma07_g09140, Ma08_g01130, Ma08_g06610, Ma08_g13880, Ma08_g18780, Ma08_g22720, Ma09_g04850, Ma09_g09090, Ma10_g01100, Ma10_g03490, Ma10_g06360, Ma10_g26940, Ma10_g27890, Ma10_g28810, Ma11_g01310, Ma11_g16130, Ma11_g18790

Solute transport > carrier-mediated transport > CDF superfamily (37):
Ma03_g05190 Ma03_g05500 Ma03_g05620 Ma03_g30420 Ma04_g03740 Ma04_g06610 Ma05_g00150 Ma05_g04790 Ma05_g18280 Ma05_g19880 Ma05_g24530 Ma05_g26360 Ma05_g31570 Ma06_g11240 Ma06_g12970 Ma06_g13100 Ma06_g24010 Ma06_g25970 Ma07_g13850 Ma07_g15440 Ma07_g23910 Ma08_g17900 Ma08_g20660 Ma08_g21400 Ma09_g03170
Ma09_g26270 Ma10_g09590 Ma10_g17550 Ma10_g17760 Ma10_g21590 Ma10_g22990 Ma10_g25400 Ma11_g07080 Ma11_g08990 Ma11_g10070 Ma11_g10080 Ma11_g11230

Identifier: 24.2
Parent bin: Solute transport
Child terms with annotated genes: Solute transport > carrier-mediated transport > DMT superfamily (159); Solute transport > carrier-mediated transport > OPT family (26); Solute transport > carrier-mediated transport > ZIP family (21); Solute transport > carrier-mediated transport > VIT family (10); Solute transport > carrier-mediated transport > solute transporter (MTCC) (110); Solute transport > carrier-mediated transport > maltose transporter (MEX) (2); Solute transport > carrier-mediated transport > anion channel / anion:proton antiporter (CLC) (12); Solute transport > carrier-mediated transport > nucleoside transporter (ENT) (4); Solute transport > carrier-mediated transport > phosphate transporter (PHT2) (1); Solute transport > carrier-mediated transport > glycerate:glycolate transporter (PLGG1) (1); Solute transport > carrier-mediated transport > potassium/sodium cation transporter (HKT) (3); Solute transport > carrier-mediated transport > MFS superfamily (219); Solute transport > carrier-mediated transport > manganese/calcium cation transporter (BICAT) (6); Solute transport > carrier-mediated transport > fatty acid transporter (FAX) (4); Solute transport > carrier-mediated transport > MPC pyruvate carrier complex (5); Solute transport > carrier-mediated transport > plastidial nitrite transporter (NITR2) (1); Solute transport > carrier-mediated transport > plastidial iron permease (PIC1) (2); Solute transport > carrier-mediated transport > choline transporter (CHER/CTL1) (2); Solute transport > carrier-mediated transport > APC superfamily (180); Solute transport > carrier-mediated transport > MOP superfamily (53); Solute transport > carrier-mediated transport > BART superfamily (37); Solute transport > carrier-mediated transport > TOC superfamily (41); Solute transport > carrier-mediated transport > IT superfamily (17); Solute transport > carrier-mediated transport > CPA superfamily (42); Solute transport > carrier-mediated transport > CDF superfamily (37)
